# Arginine biosynthesis - Alienimonas californiensis
KEGG pathway acaf00220
Organism: Alienimonas californiensis (Prokaryotes > Bacteria > Planctomycetota > Alienimonas)
The steps and any description are KEGG's general ones. This genome's genes are matched to them by orthology.
Class: Metabolism > Amino acid metabolism

## Ornithine biosynthesis, glutamate => ornithine (module M00028, complete in this genome)
1. L-Glutamate => N-Acetyl-L-glutamate. Acetyl-CoA + L-Glutamate <=> CoA + N-Acetyl-L-glutamate (R00259, EC 2.3.1.1). Catalysed by amino-acid N-acetyltransferase: argA (CA12_42260); glutamate N-acetyltransferase / amino-acid N-acetyltransferase: argJ (CA12_41610).
2. N-Acetyl-L-glutamate => N-Acetyl-L-glutamate 5-phosphate. ATP + N-Acetyl-L-glutamate <=> ADP + N-Acetyl-L-glutamate 5-phosphate (R02649, EC 2.7.2.8). Catalysed by acetylglutamate kinase: argB (CA12_30570).
3. N-Acetyl-L-glutamate 5-phosphate => N-Acetyl-L-glutamate 5-semialdehyde. N-Acetyl-L-glutamate 5-semialdehyde + Orthophosphate + NADP+ <=> N-Acetyl-L-glutamate 5-phosphate + NADPH + H+ (R03443, EC 1.2.1.38). Catalysed by N-acetyl-gamma-glutamyl-phosphate reductase: argC (CA12_41640).
4. N-Acetyl-L-glutamate 5-semialdehyde => N-Acetylornithine. N-Acetylornithine + 2-Oxoglutarate <=> N-Acetyl-L-glutamate 5-semialdehyde + L-Glutamate (R02283, EC 2.6.1.11). Catalysed by acetylornithine/N-succinyldiaminopimelate aminotransferase: argD (CA12_30560).
5. N-Acetylornithine => L-Ornithine. N-Acetylornithine + H2O <=> Acetate + L-Ornithine (R00669, EC 3.5.1.16). Catalysed by acetylornithine deacetylase: argE (CA12_14290). Alternatively: N-Acetylornithine + L-Glutamate <=> L-Ornithine + N-Acetyl-L-glutamate (R02282, EC 2.3.1.35). Catalysed by glutamate N-acetyltransferase / amino-acid N-acetyltransferase: argJ.

## Arginine biosynthesis, ornithine => arginine (module M00844, complete in this genome)
1. Carbamoyl phosphate + L-Ornithine => L-Citrulline. Carbamoyl phosphate + L-Ornithine <=> Orthophosphate + L-Citrulline (R01398, EC 2.1.3.3). Catalysed by ornithine carbamoyltransferase: argF (CA12_30550).
2. L-Citrulline + L-Aspartate => N-(L-Arginino)succinate. ATP + L-Citrulline + L-Aspartate <=> AMP + Diphosphate + N-(L-Arginino)succinate (R01954, EC 6.3.4.5). Catalysed by argininosuccinate synthase: argG (CA12_40500).
3. N-(L-Arginino)succinate => L-Arginine + Fumarate. N-(L-Arginino)succinate <=> Fumarate + L-Arginine (R01086, EC 4.3.2.1). Catalysed by argininosuccinate lyase: CA12_15920.

## Ornithine-ammonia cycle (module M00978, partly present)
1. Ammonia => L-Glutamine. ATP + L-Glutamate + Ammonia <=> ADP + Orthophosphate + L-Glutamine (R00253, EC 6.3.1.2). Catalysed by glutamine synthetase: glnA_1 (CA12_21920), glnA_2 (CA12_42290).
2. L-Glutamine => Carbamoyl phosphate. 2 ATP + L-Glutamine + HCO3- + H2O <=> 2 ADP + Orthophosphate + L-Glutamate + Carbamoyl phosphate (R00575, EC 6.3.5.5). Catalysed by carbamoyl-phosphate synthase large subunit: carB (CA12_25310); carbamoyl-phosphate synthase small subunit: carA (CA12_41370).
3. Carbamoyl phosphate => L-Citrulline. Reaction R01398 (argF), as in step 1 of module M00844.
4. L-Citrulline => N-(L-Arginino)succinate. Reaction R01954 (argG), as in step 2 of module M00844.
5. N-(L-Arginino)succinate => L-Arginine. Reaction R01086 (CA12_15920), as in step 3 of module M00844.
6. L-Arginine => CO2 + Ammonia. Reaction R13308. No gene is listed for this step.

## Further reactions
N-Acetyl-L-citrulline => L-Citrulline. N-Acetyl-L-citrulline + H2O <=> Acetate + L-Citrulline (R09107, EC 3.5.1.16). Catalysed by acetylornithine deacetylase: argE.
L-Glutamate <=> Ammonia. L-Glutamate + NAD+ + H2O <=> 2-Oxoglutarate + Ammonia + NADH + H+ (R00243, EC 1.4.1.3). Catalysed by glutamate dehydrogenase (NAD(P)+): gdhA (CA12_41850).
L-Glutamate <=> Ammonia. L-Glutamate + NADP+ + H2O <=> 2-Oxoglutarate + Ammonia + NADPH + H+ (R00248, EC 1.4.1.3). Catalysed by glutamate dehydrogenase (NAD(P)+): gdhA.
L-Glutamine => Ammonia. L-Glutamine + H2O <=> L-Glutamate + Ammonia (R00256, EC 3.5.1.2, 6.3.5.5). Catalysed by carbamoyl-phosphate synthase large subunit: carB; carbamoyl-phosphate synthase small subunit: carA; phosphoribosylformylglycinamidine synthase subunit PurQ / glutaminase: purQ (CA12_22200).
2-Oxoglutarate => L-Glutamate. L-Aspartate + 2-Oxoglutarate <=> Oxaloacetate + L-Glutamate (R00355, EC 2.6.1.1). Catalysed by aspartate aminotransferase: CA12_04330, CA12_31290.

## Modules complete in this genome
Ornithine biosynthesis, glutamate => ornithine (M00028)
Arginine biosynthesis, ornithine => arginine (M00844)
